One subsystem of EMBL GEMs Riemerella columbipharyngis DSM 24015, a genome-scale metabolic model of Riemerella columbipharyngis DSM 24015: 7 reactions and 6 genes.
The model file names no subsystems; reactions are grouped by the subsystem or pathway that their identifiers have in BiGG, VMH, KEGG or MetaCyc, so a group may be only a fragment of its pathway.

1. Ribose-5-phosphate isomerase, EC 5.3.1.6
   Alpha-D-Ribose 5-phosphate ⇌ D-Ribulose 5-phosphate  (cytosol)
   Genes: WP_092736865.1

2. Ribulose 5-phosphate 3-epimerase, EC 5.1.3.1
   D-Ribulose 5-phosphate ⇌ D-Xylulose 5-phosphate  (cytosol)
   Genes: WP_092735971.1

3. Transketolase, EC 2.2.1.1
   Alpha-D-Ribose 5-phosphate + D-Xylulose 5-phosphate ⇌ Glyceraldehyde 3-phosphate + Sedoheptulose 7-phosphate  (cytosol)
   Genes: WP_092736302.1 and WP_092736311.1

4. Transaldolase, EC 2.2.1.2
   Glyceraldehyde 3-phosphate + Sedoheptulose 7-phosphate ⇌ D-Erythrose 4-phosphate + D-Fructose 6-phosphate  (cytosol)
   Genes: WP_092735848.1

5. Transketolase, EC 2.2.1.1
   D-Erythrose 4-phosphate + D-Xylulose 5-phosphate ⇌ D-Fructose 6-phosphate + Glyceraldehyde 3-phosphate  (cytosol)
   Genes: WP_092736302.1 and WP_092736311.1

6. Phosphofructokinase (s7p), EC 2.7.1.11
   ATP + Sedoheptulose 7-phosphate → ADP + H+ + Sedoheptulose 1,7-bisphosphate  (cytosol)
   Genes: WP_092737051.1

7. Sedoheptulose-bisphosphatase, EC 3.1.3.37
   H2O + Sedoheptulose 1,7-bisphosphate → Phosphate + Sedoheptulose 7-phosphate  (cytosol)

Genes: WP_092737051.1, WP_092735971.1, WP_092736865.1, WP_092735848.1, WP_092736302.1, WP_092736311.1

Subsystem: Pentose phosphate pathway